# Cell cycle organisation > mitosis and meiosis > meiotic recombination > meiotic crossover > FANCM-MHF DNA remodeling complex

Organism: Setaria viridis
Source: MapMan bin assignment (PLAZA 5.0)

Cell cycle organisation > mitosis and meiosis > meiotic recombination > meiotic crossover > FANCM-MHF DNA remodeling complex > DNA translocase component FANCM (1):
LOC117833455

Cell cycle organisation > mitosis and meiosis > meiotic recombination > meiotic crossover > FANCM-MHF DNA remodeling complex > component MHF1 (1):
- LOC140223380 (protein MHF1 homolog)

Cell cycle organisation > mitosis and meiosis > meiotic recombination > meiotic crossover > FANCM-MHF DNA remodeling complex > component MHF2 (2):
LOC117857343 LOC117862430

Identifier: 13.3.5.5.4
Parent bin: Cell cycle organisation > mitosis and meiosis > meiotic recombination > meiotic crossover
Child terms with annotated genes: Cell cycle organisation > mitosis and meiosis > meiotic recombination > meiotic crossover > FANCM-MHF DNA remodeling complex > DNA translocase component FANCM (1); Cell cycle organisation > mitosis and meiosis > meiotic recombination > meiotic crossover > FANCM-MHF DNA remodeling complex > component MHF1 (1); Cell cycle organisation > mitosis and meiosis > meiotic recombination > meiotic crossover > FANCM-MHF DNA remodeling complex > component MHF2 (2)
